PpGpp biosynthesis in Salmonella enterica subsp. enterica serovar Typhimurium str. SL1344

Class: Purine metabolism. Proteins placed by automatic annotation (unreviewed entries).

Sub-pathway: ppGpp from GDP
Step 1 of 1: guanosine-3',5'-bis(diphosphate) 3'-diphosphatase (EC 3.1.7.2). Genes: spoT (SL1344_3708, A0A0H3NJ55)
  guanosine 3',5'-bis(diphosphate) + H2O = GDP + diphosphate + H(+) [RHEA:14253]

Sub-pathway: ppGpp from GTP
Step 2 of 2: guanosine-5'-triphosphate,3'-diphosphate diphosphatase (EC 3.6.1.40). Genes: gppA (SL1344_3873, A0A0H3NND3)
  guanosine 3'-diphosphate 5'-triphosphate + H2O = guanosine 3',5'-bis(diphosphate) + phosphate + H(+) [RHEA:13073]
